Amino Acid Metabolism in Cytophaga aurantiaca DSM 3654
Subsystem of EMBL GEMs Cytophaga aurantiaca DSM 3654, a genome-scale metabolic model of Cytophaga aurantiaca DSM 3654. It holds 4 reactions and 3 genes.
The model file names no subsystems; reactions are grouped by the subsystem or pathway that their identifiers have in BiGG, VMH, KEGG or MetaCyc, so a group may be only a fragment of its pathway.

reaction | equation | compartment | EC | gene rule | PMID
ALAD_L: L-alanine dehydrogenase | L-Alanine + H2O + NAD+ → H+ + NADH + Ammonium + Pyruvate | cytosol | 1.4.1.1 | WP_018344095.1 | -
PUTA3 | L-Glutamate 5-semialdehyde + H2O + NAD+ → L-Glutamate + 2 H+ + NADH | cytosol | 1.2.1.88 | WP_018344303.1 | -
ORNTAC: Ornithine transacetylase | N2-Acetyl-L-ornithine + L-Glutamate ⇌ N-Acetyl-L-glutamate + Ornithine | cytosol | 2.3.1.35 | WP_018343334.1 | -
STPT1: Phosphoserine:homoserine phosphotransferase | L-Homoserine + O-Phospho-L-serine → O-Phospho-L-homoserine + L-Serine | cytosol | - | - | -

Genes: WP_018344095.1, WP_018343334.1, WP_018344303.1